Organism: Petunia axillaris
Source: MapMan bin assignment (PLAZA 5.0)

Genes assigned to this bin (3):
- Peaxi162Scf00001g00225
- Peaxi162Scf00041g00612
- Peaxi162Scf00351g00617

MapMan bin: Vesicle trafficking > Golgi-ER retrograde trafficking > protein cargo receptor activities > cargo receptor (ERV-A)
Identifier: 22.2.2.1
Parent bin: Vesicle trafficking > Golgi-ER retrograde trafficking > protein cargo receptor activities
